Pathway: Nucleotide excision repair - Mixta calida
KEGG pathway pcd03420
Organism: Mixta calida (Prokaryotes > Bacteria > Enterobacteria > Mixta)
Derived from the reference map by orthology, which does not show that the pathway is active here.
Class: Genetic Information Processing > Replication and repair

[Genes]
  C2E16_08445: transcription-repair coupling factor [K03723; EC 5.6.2.4]
  C2E16_19070: excinuclease ABC subunit UvrA [K03701]
  C2E16_06805: excinuclease ABC subunit B [K03702]
  uvrC (C2E16_07915): excinuclease ABC subunit UvrC [K03703]
  C2E16_19640: DNA helicase II [K03657; EC 5.6.2.4]
  C2E16_20460: DNA polymerase I [K02335; EC 2.7.7.7]
  C2E16_20355: NAD-dependent DNA ligase LigB [K01972; EC 6.5.1.2]
  ligA (C2E16_15085): NAD-dependent DNA ligase LigA [K01972; EC 6.5.1.2]
